One subsystem of 2653933.3 (emmamglass/ProbioticsAndWomensHealth), a genome-scale metabolic model of Citrobacter telavivensis: 3 reactions and 16 genes.
The model file names no subsystems; reactions are grouped by the subsystem or pathway that their identifiers have in BiGG, VMH, KEGG or MetaCyc, so a group may be only a fragment of its pathway.
The model names genes by KEGG entries, such as cfar:CI104_07260. These are probably homologs, not this organism's own genes.

reaction | equation | compartment | EC | gene rule | PMID
Transketolase, Putative | D-fructose-6-phosphate + Glyceraldehyde3-phosphate ⇌ D-Xylulose5-phosphate + D-Erythrose4-phosphate | cytosol | 2.2.1.1 | cfar:CI104_07260 or cfar:CI104_08975 or cama:F384_13615 or cfar:CI104_17610 or spw:SPCG_2097 or cfar:CI104_08980 or apv:Apar_0129 or cfar:CI104_04275 or cama:F384_02560 or cfar:CI104_17605 | -
Sedoheptulose 1,7-Bisphosphate D-Glyceraldehyde-3-Phosphate-Lyase | Glycerone-phosphate + D-Erythrose4-phosphate ⇌ Sedoheptulose 1,7-bisphosphate | cytosol | 4.1.2.-, 4.1.2.13 | cbra:A6J81_21440 or cfar:CI104_24350 or cfar:CI104_16645 or cama:F384_01710 or cmiu:B1H56_08575 | -
5-phosphoribulose kinase | ATP + D-Ribulose5-phosphate ⇌ D-Ribulose 1,5-bisphosphate + ADP + H+ | cytosol | 2.7.1.19 | cama:F384_18325 | -

Genes: cfar:CI104_07260, cfar:CI104_08975, cama:F384_13615, cfar:CI104_17610, spw:SPCG_2097, cfar:CI104_08980, apv:Apar_0129, cfar:CI104_04275, cama:F384_02560, cfar:CI104_17605, cbra:A6J81_21440, cfar:CI104_24350, cfar:CI104_16645, cama:F384_01710, cmiu:B1H56_08575, cama:F384_18325

Subsystem: Carbon fixation in photosynthetic organisms